Elp1
Organism: Mus musculus (translated from human by orthology)
Evidence: text mining, prediction, high-throughput screens or automatic expansion of pathway diagrams; not curated as such by hand
Identifier: Q7TT37
Protein name: Elongator complex protein 1

Text-mined or predicted regulation:
Esr1 (Estrogen receptor) induces transcription of Elp1 [ExTRI; PMID 9016793]
Thra (Thyroid hormone receptor alpha) induces transcription of Elp1 [ExTRI; PMID 9016793]
Vdr (Vitamin D3 receptor) induces transcription of Elp1 [ExTRI; PMID 9016793]
Transcription factors without a cited paper, each regulates transcription of Elp1: Arid2, Glyr1, Hhex, Mybl2, Sox13 [ReMap, DoRothEA confidence D]; Cebpa, Ctcf, E2f4, Egr1, Ets1, Fos, Foxa1, Hnf4a, Tfap2c [PAZAR, DoRothEA confidence D]; Gata3 [HOCOMOCO, PAZAR, DoRothEA confidence C]